Chromatin organisation > DNA methylation > RNA-directed DNA methylation (RdDM) pathway > downstream SUVH-DNAJ methylation reader complex
Setaria viridis, MapMan bin assignment (PLAZA 5.0)

Identifier: 12.5.1.16
Parent bin: Chromatin organisation > DNA methylation > RNA-directed DNA methylation (RdDM) pathway
Child terms with annotated genes: Chromatin organisation > DNA methylation > RNA-directed DNA methylation (RdDM) pathway > downstream SUVH-DNAJ methylation reader complex > methylated DNA binding component SUVH1/3 (6)

Chromatin organisation > DNA methylation > RNA-directed DNA methylation (RdDM) pathway > downstream SUVH-DNAJ methylation reader complex > methylated DNA binding component SUVH1/3 (6):
- LOC117843761 (histone-lysine N-methyltransferase, H3 lysine-9 specific SUVH3)
- LOC117851027 (histone-lysine N-methyltransferase, H3 lysine-9 specific SUVH1)
- LOC117852374 (histone-lysine N-methyltransferase, H3 lysine-9 specific SUVH1)
- LOC117857961 (histone-lysine N-methyltransferase, H3 lysine-9 specific SUVH3)
- LOC117865977 (histone-lysine N-methyltransferase, H3 lysine-9 specific SUVH1)
- LOC117866259 (histone-lysine N-methyltransferase, H3 lysine-9 specific SUVH1)
